L-lysine degradation via saccharopine pathway in Flavobacterium branchiophilum FL-15

Class: Amino-acid degradation. Proteins placed by automatic annotation (unreviewed entries).

Sub-pathway: glutaryl-CoA from L-lysine
Step 6 of 6: dihydrolipoyllysine-residue succinyltransferase (EC 2.3.1.61). Genes: sucB (FBFL15_0304, G2Z4G5)
  N(6)-[(R)-dihydrolipoyl]-L-lysyl-[protein] + succinyl-CoA = N(6)-[(R)-S(8)-succinyldihydrolipoyl]-L-lysyl-[protein] + CoA [RHEA:15213]
